Organism: Marinomonas profundimaris. Proteins placed by automatic annotation (unreviewed entries).

Sub-pathway: protoheme from protoporphyrin-IX
Step 1 of 1: protoporphyrin ferrochelatase (EC 4.98.1.1); coproporphyrin ferrochelatase (EC 4.99.1.9). Genes: hemH (D104_17190, W1RSS8)
  heme b + 2 H(+) = protoporphyrin IX + Fe(2+) [RHEA:22584]
  Fe-coproporphyrin III + 2 H(+) = coproporphyrin III + Fe(2+) [RHEA:49572]

Not placed at a step:
Other members. Genes: D104_09585 (W1RTK5)

Pathway: protoheme biosynthesis (porphyrin-containing compound metabolism) in Marinomonas profundimaris.
